L-arginine degradation I (arginase pathway)

Organism: Zea mays Oh43
Source: MaizeGDB_E2P2_Oh43 E2P2 pathway table (computationally predicted pathway/genome database)

Steps:
1. H2O + L-arginine => urea + L-ornithine (EC 3.5.3.1; ARGINASE-RXN)
   enzyme: arginase, encoded by Zm00039ab428010
2. L-ornithine + 2-oxoglutarate => L-glutamate + L-glutamate 5-semialdehyde (EC 2.6.1.13; ORNITHINE-GLU-AMINOTRANSFERASE-RXN)
   enzyme: ornithine aminotransferase, encoded by Zm00039ab050930
3. L-glutamate 5-semialdehyde + H2O + NAD+ => L-glutamate + NADH + 2 H+ (EC 1.2.1.88; RXN-14116)
   enzyme: L-glutamate gamma-semialdehyde dehydrogenase, encoded by Zm00039ab139570, Zm00039ab295410, Zm00039ab299910, Zm00039ab355030, Zm00039ab375620

Genes (7): Zm00039ab428010, Zm00039ab050930, Zm00039ab139570, Zm00039ab295410, Zm00039ab299910, Zm00039ab355030, Zm00039ab375620

Identifier: ARGASEDEG-PWY
Synonyms: L-arginase degradative pathway; L-glutamate biosynthesis
Pathway class: L-arginine Degradation; L-glutamate Biosynthesis
Evidence in the reference record: computational

Summary (from the reference record of this pathway):
General Background Arginase-mediated L-arginine degradation is widely distributed in the biosphere, and is found in all primary kingdoms [PMID 8759304]. The first step in this process, catalyzed by the enzyme arginase, is the hydrolysis of L-arginine to form L-ornithine and urea. There are many variations of the arginase pathway, since the fate of the products of the arginase reaction may be different in different organisms. Variants of arginase-based L-arginine-degradation pathways include arginine degradation I (arginase pathway), arginine degradation VI (arginase 2 pathway), and arginine degradation VII (arginase 3 pathway). About This Pathway This variant is the "classical" arginase pathway, having the widest distribution. The pathway is found in mammals as well as many bacteria. In this pathway L-arginine is converted into L-glutamate in a series of three steps; following the initial step, catalyzed by arginase, L-ornithine is converted to L-glutamate γ-semialdehyde by ornithine aminotransferase (OAT). L-glutamate γ-semialdehyde undergoes a spontaneous conversion to (S)-1-pyrroline-5-carboxylate, which is then converted in the third step, catalyzed by Δ-1-pyrroline-5-carboxylate dehydrogenase, to L-glutamate. In a subsequent step glutamate dehydrogenase (GDH) removes the amino group from L-glutamate, generating 2-oxoglutarate, which is fed to the TCA cycle (see glutamate degradation I). Such conversion into L-glutamate is a common route for the degradation of amino acids, including L-glutamine, L-histidine, and L-proline (see the pathways glutamine degradation I, histidine degradation I and proline degradation). In mammals, the enzymes catalyzing the reactions of this pathway are present in the mitochondrial matrix. There are two isoforms of mammalian arginases - a mitochondrial form, including the humane arginase type 2, and a cytosolic form, which includes the human arginase type 1. The cytosolic arginases, however, are believed to be involved mostly in the urea cycle (see urea cycle) [PMID 6408859], although this notion has been questioned [PMID 15050972]. Human arginases were found in many tissues, including kidney and prostate, brain, skeletal muscle, placenta, lung, mammary gland, macrophage, uterus, testis, and gut [PMID 9256072, 15050972]. In prokaryotes, this pathway is used for the catabolism of L-arginine as either a carbon or a nitrogen source. Arginases have been detected in and characterized from several species, including bacilii [PMID 2029528, 7540694], agrobacteria [PMID 3758074, 3957872], cyanobacteria [PMID 100070, 10648527], Proteus spp. [PMID 4579440], Thermus aquaticus [PMID 64178], and mycobacteria [PMID 13192096]. However, in most of these cases the fate of L-ornithine is not known [PMID 3534538]. In some cases L-arginine can can be utilized by the organism as both carbon and nitrogen source, while in others it is used only as a nitrogen source. In addition, some organisms possess the enzyme urease, which converts the urea formed by arginase into carbon monoxide and ammonia, a favorite nitrogen source. In some strains, such as Bacillus licheniformis, the pathway is subject to strong catabolite repression during growth on glucose [PMID 5674049]. In some strains, the pathway is also subject to nitrogen catabolite repression. Such regulation is species specific and is not universal [PMID 6124533]. Although this pathway was not originally believed to act in plants, later studies provided evidence for its existence [PMID 18419821, 18621980]. For example, in Pinus sylvestris (Scots pine), this pathway appears to be required to provide the glutamate that is needed for glutamine biosynthesis during the early stages of seed germination [PMID 18621980]. However, further work will be required to determine if this is the only pathway that operates in plants, or whether additional pathways such as arginine degradation VI (arginase 2 pathway) can also contribute to arginine degradation [PMID 18419821, 9576796].
